Organism: Allolucifera butyrica. Proteins placed by automatic annotation (unreviewed entries).

Member: molybdopterin molybdotransferase (EC 2.10.1.1). Genes: LUCI_3994 (A0A498R7H7), LUCI_4065 (A0A498RBB2), LUCI_4909 (A0A498RDN4), LUCI_4908 (A0A498RHM8)
  adenylyl-molybdopterin + molybdate = Mo-molybdopterin + AMP + H(+) [RHEA:35047]
Member: GTP 3',8-cyclase (EC 4.1.99.22). Genes: moaA (LUCI_4422, A0A498R8V6)
  GTP + AH2 + S-adenosyl-L-methionine = (8S)-3',8-cyclo-7,8-dihydroguanosine 5'-triphosphate + 5'-deoxyadenosine + L-methionine + A + H(+) [RHEA:49576]
Member: cyclic pyranopterin monophosphate synthase (EC 4.6.1.17). Genes: moaC (LUCI_4423, A0A498RDY2)
  (8S)-3',8-cyclo-7,8-dihydroguanosine 5'-triphosphate = cyclic pyranopterin phosphate + diphosphate [RHEA:49580]
Other members. Genes: LUCI_4425 (A0A498RCX7)

Pathway: molybdopterin biosynthesis (cofactor biosynthesis) in Allolucifera butyrica.
